Type IV secretion system in Syntrophus aciditrophicus SB

Genome GCF_000013405.1 (Thermodesulfobacteriota); 3 of 18 orthologous groups present.

- VirB4, Type IV secretion system ATPase VirB4 (COG3451): SYN_RS08000 (WP_041584886.1, 830 aa)
- VirD4, Type IV secretion/DNA transfer system ATPase VirD4/TraG/TraD (COG3505): SYN_RS08100 (WP_011417599.1, 453 aa)
- TraF, Type IV secretion/DNA transfer system protease TraF (COG4959): SYN_RS08035 (WP_011417586.1, 161 aa)
Not found in this genome: VirB1 (COG6031), VirB2 (COG3838), VirB3 (COG3702), VirB5 (COG6032), VirB6 (COG3704), VirB7 (COG6033), VirB8 (COG3736), VirB9 (COG3504), VirB10 (COG2948), VirB11 (COG0630), VirD2 (COG3843), VirJ (COG3946), TrbD (COG5268), TrbF (COG3701), TrbL (COG3846)
